Photosynthesis > photophosphorylation > photosystem II > LHC-II complex > component LHCb5
Lolium perenne, MapMan bin assignment (PLAZA 5.0)

Identifier: 1.1.1.1.3
Parent bin: Photosynthesis > photophosphorylation > photosystem II > LHC-II complex

Genes assigned to this bin (1):
- V3.Lp_chr4_0G10718
